Organism: Bermanella marisrubri. Proteins placed by automatic annotation (unreviewed entries).

Sub-pathway: 5-phospho-alpha-D-ribose 1-diphosphate from D-ribose 5-phosphate (route I)
Step 1 of 1: ribose-phosphate diphosphokinase (EC 2.7.6.1). Genes: prs (RED65_12289, Q1N3M5)
  D-ribose 5-phosphate + ATP = 5-phospho-alpha-D-ribose 1-diphosphate + AMP + H(+) [RHEA:15609]

Pathway: 5-phospho-alpha-D-ribose 1-diphosphate biosynthesis (metabolic intermediate biosynthesis) in Bermanella marisrubri.
